# Protein biosynthesis > aminoacyl-tRNA synthetase activities > glycine-tRNA ligase

Organism: Carica papaya
Source: MapMan bin assignment (PLAZA 5.0)

Genes assigned to this bin (2):
- Cpa.g.sc13.179
- Cpa.g.c43454

Identifier: 17.2.9
Parent bin: Protein biosynthesis > aminoacyl-tRNA synthetase activities
